# Nitrogen metabolism - Vreelandella venusta MA-ZP17-13
KEGG pathway hvn00910
Organism: Vreelandella venusta MA-ZP17-13 (Prokaryotes > Bacteria > other Gammaproteobacteria > Vreelandella)
Genes are placed on KEGG's reference pathway by orthology. The organism may not use every step.
Class: Metabolism > Energy metabolism

The biological process of the nitrogen cycle is a complex interplay among different microorganisms catalyzing different reactions, where nitrogen is found in various oxidation states ranging from +5 in nitrate to -3 in ammonia. The core nitrogen cycle involves four reduction pathways and two oxidation pathways. Nitrogen fixation is the process of reducing atmospheric molecular nitrogen to ammonia, a biologically useful reduced form incorporated into amino acids and other vital compounds. The ability of fixing atmospheric nitrogen by the nitrogenase enzyme complex is present in restricted prokaryotes (diazotrophs). The other reduction pathways are assimilatory nitrate reduction and dissimilatory nitrate reduction both for conversion to ammonia, and denitrification. Denitrification is a respiration in which nitrate or nitrite is reduced as a terminal electron acceptor under low oxygen or anoxic conditions, producing gaseous nitrogen compounds (N2, NO and N2O) to the atmosphere. The two oxidation pathways are nitrification and anaerobic ammonium oxidation (anammox). Nitrification is the oxidation of ammonia (NH3) with oxygen into nitrite followed by the oxidation of nitrite into nitrate. The first step is performed by ammonia-oxidizing microorganisms (e.g., Nitrosomonas and Nitrosococcus) and the second step by nitrite-oxidizing microorganisms (e.g., Nitrobacter). Anammox is a biochemical process of oxidizing ammonium (NH4+) into dinitrogen gas (N2) using nitrite as an electron acceptor. It occurs in the anammoxosome, a membrane bound compartment inside the cytoplasm, of anammox bacteria (e.g., Planctomycetes).

Dissimilatory nitrate reduction, nitrate => ammonia (module M00530, complete in this genome):
Step 1: Nitrate => Nitrite. Nitrite + Acceptor + H2O <=> Nitrate + Reduced acceptor (R00798, EC 1.7.99.-). Catalysed by nitrate reductase / nitrite oxidoreductase, alpha subunit: EI420_10855; nitrate reductase / nitrite oxidoreductase, beta subunit: narH (EI420_10850); assimilatory nitrate reductase catalytic subunit: EI420_04320; nitrate reductase gamma subunit: narI (EI420_10840). Alternatively: Nitrate + Hydroquinone <=> Nitrite + Quinone + H2O (R09497, EC 1.7.5.1). Catalysed by nitrate reductase / nitrite oxidoreductase, alpha subunit: EI420_10855; nitrate reductase / nitrite oxidoreductase, beta subunit: narH; nitrate reductase gamma subunit: narI.
Step 2: Nitrite => Ammonia. Ammonia + 3 NAD+ + 2 H2O <=> Nitrite + 3 NADH + 3 H+ (R00787, EC 1.7.1.15, 1.7.1.4). Catalysed by nitrite reductase (NADH) large subunit: EI420_04310; nitrite reductase (NADH) small subunit: nirD (EI420_04305); nitrite reductase [NAD(P)H] large subunit: EI420_04315.

Further reactions:
Nitrite => Ammonia. Ammonia + 3 NADP+ + 2 H2O <=> Nitrite + 3 NADPH + 3 H+ (R00789, EC 1.7.1.4). Catalysed by nitrite reductase [NAD(P)H] large subunit: EI420_04315.
Carbamoyl phosphate => Carbamate. ATP + Carbamate <=> ADP + Carbamoyl phosphate (R01395, EC 2.7.2.2). Catalysed by carbamate kinase: arcC (EI420_12825).
Ammonia => L-Glutamine. ATP + L-Glutamate + Ammonia <=> ADP + Orthophosphate + L-Glutamine (R00253, EC 6.3.1.2). Catalysed by glutamine synthetase: EI420_01150, EI420_17790.
L-Glutamate <=> Ammonia. L-Glutamate + NAD+ + H2O <=> 2-Oxoglutarate + Ammonia + NADH + H+ (R00243, EC 1.4.1.2, 1.4.1.3). Catalysed by glutamate dehydrogenase (NAD(P)+): EI420_04275; glutamate dehydrogenase: EI420_05815.
L-Glutamate <=> Ammonia. L-Glutamate + NADP+ + H2O <=> 2-Oxoglutarate + Ammonia + NADPH + H+ (R00248, EC 1.4.1.13, 1.4.1.3, 1.4.1.4). Catalysed by glutamate dehydrogenase (NAD(P)+): EI420_04275; glutamate dehydrogenase (NADP+): EI420_13335; glutamate synthase (NADPH) large chain: EI420_03465; glutamate synthase (NADPH) small chain: EI420_03470.
L-Glutamine => L-Glutamate. 2 L-Glutamate + NADP+ <=> L-Glutamine + 2-Oxoglutarate + NADPH + H+ (R00114, EC 1.4.1.13). Catalysed by glutamate synthase (NADPH) large chain: EI420_03465; glutamate synthase (NADPH) small chain: EI420_03470.
CO2 => HCO3-. HCO3- + H+ <=> CO2 + H2O (R10092, EC 4.2.1.1). Catalysed by carbonic anhydrase: EI420_09690.
Formamide => Ammonia + Formate. Formamide + H2O <=> Formate + Ammonia (R00524, EC 3.5.1.49). Catalysed by formamidase: EI420_19395.
Nitrile => Ammonia. Nitrile + 2 H2O <=> Carboxylate + Ammonia (R00540, EC 3.5.5.1). Catalysed by nitrilase: EI420_18255.

Other genes on the map:
EI420_04405: NarK family nitrate/nitrite MFS transporter [K02575]
EI420_10900: antiporter [K02575]
EI420_10910: NarK/NasA family nitrate transporter [K02575]

Modules complete in this genome:
Dissimilatory nitrate reduction, nitrate => ammonia (M00530)
